Organism: Oryza sativa ssp. japonica
Source: MapMan bin assignment (PLAZA 5.0)

Genes assigned to this bin (1):
- LOC4351990 (protein LOW PHOTOSYNTHETIC EFFICIENCY 1, chloroplastic)

MapMan bin: Photosynthesis > photophosphorylation > photosystem II > assembly > psbJ/psbN-translation activator (LPE1)
Identifier: 1.1.1.3.20
Parent bin: Photosynthesis > photophosphorylation > photosystem II > assembly
